A KEGG organism pathway
Organism: Synechocystis sp. PCC 6803 (Prokaryotes > Bacteria > Cyanobacteriota > Synechocystis)
Derived from the reference map by orthology, which does not show that the pathway is active here.

[Reactions]
Geraniol => Geranial. Geraniol + NADP+ <=> Geranial + NADPH + H+ (R03581, EC 1.1.1.183). Catalysed by alcohol/geraniol dehydrogenase (NADP+): MYO_131700.
Nerol => cis-Citral. Nerol + NADP+ <=> cis-Citral + NADPH + H+ (R08083, EC 1.1.1.183). Catalysed by alcohol/geraniol dehydrogenase (NADP+): MYO_131700.

This pathway is Pinene, camphor and geraniol degradation - Synechocystis sp. PCC 6803.
KEGG pathway syz00907
Class: Metabolism > Metabolism of terpenoids and polyketides
